A KEGG organism pathway
Organism: Eubacterium sulci (Prokaryotes > Bacteria > Clostridia > unclassified Anaerovoracaceae)
Genes are placed on KEGG's reference pathway by orthology. The organism may not use every step.

Reactions:
  Propanoyl-CoA <=> Propenoyl-CoA. Electron-transferring flavoprotein + Propanoyl-CoA <=> Reduced electron-transferring flavoprotein + Propenoyl-CoA (R04432, EC 1.3.8.1). Catalysed by butyryl-CoA dehydrogenase: ADJ67_05570.
  Propanoyl phosphate <=> Propanoyl-CoA. Propanoyl-CoA + Orthophosphate <=> Propanoyl phosphate + CoA (R00921, EC 2.3.1.8). Catalysed by phosphate acetyltransferase: ADJ67_00160.
  Propanoate <=> Propanoyl phosphate. ATP + Propanoate <=> ADP + Propanoyl phosphate (R01353, EC 2.7.2.1). Catalysed by acetate kinase: ADJ67_04600.
  Acetyl-CoA => Malonyl-CoA. ATP + Acetyl-CoA + HCO3- <=> ADP + Orthophosphate + Malonyl-CoA (R00742, EC 6.4.1.2). Catalysed by acetyl-CoA carboxylase, biotin carboxylase subunit: ADJ67_02955; acetyl-CoA carboxylase biotin carboxyl carrier protein: ADJ67_02950.

The pathway described above: Propanoate metabolism - Eubacterium sulci
KEGG pathway euu00640
Class: Metabolism > Carbohydrate metabolism
